L-serine biosynthesis in Serendipita indica DSM 11827

Class: Amino-acid biosynthesis. Proteins placed by automatic annotation (unreviewed entries).

Sub-pathway: L-serine from 3-phospho-D-glycerate
Step 2 of 3: phosphoserine transaminase (EC 2.6.1.52). Genes: PIIN_00368 (G4T5Q5)
  O-phospho-L-serine + 2-oxoglutarate = 3-phosphooxypyruvate + L-glutamate [RHEA:14329]
